Transport, Outer Membrane Porin in Acinetobacter nectaris CIP 110549
Subsystem of EMBL GEMs Acinetobacter nectaris CIP 110549, a genome-scale metabolic model of Acinetobacter nectaris CIP 110549. It holds 76 reactions and 5 genes.
The model file names no subsystems; reactions are grouped by the subsystem or pathway that their identifiers have in BiGG, VMH, KEGG or MetaCyc, so a group may be only a fragment of its pathway.

1. 3-hydroxypropionate transport via diffusion (extracellular to periplasm) (3HPPtex)
   3-Hydroxypropanoate [extracellular space] <=> 3-Hydroxypropanoate [periplasm]

2. 4-aminobutyrate transport via diffusion (extracellular to periplasm) (ABUTtex)
   4-Aminobutanoate [extracellular space] <=> 4-Aminobutanoate [periplasm]

3. O-Acetyl-L-serine transport via diffusion (extracellular to periplasm) (ACSERtex)
   O-Acetyl-L-serine [extracellular space] <=> O-Acetyl-L-serine [periplasm]

4. Acetate transport via diffusion (extracellular to periplasm) (ACtex)
   Acetate [extracellular space] <=> Acetate [periplasm]
   Genes: WP_023272913.1 or WP_023273895.1

5. Adenine transport via diffusion (extracellular to periplasm) (ADEtex)
   Adenine [extracellular space] <=> Adenine [periplasm]

6. Alpha-ketoglutarate transport via diffusion (extracellular to periplasm) (AKGtex)
   2-Oxoglutarate [extracellular space] <=> 2-Oxoglutarate [periplasm]

7. L-alanine transport via diffusion (extracellular to periplasm) (ALAtex)
   L-Alanine [extracellular space] <=> L-Alanine [periplasm]

8. Allantoin transport via diffusion (extracellular to periplasm) (ALLTNtex)
   Allantoin [extracellular space] <=> Allantoin [periplasm]

9. L-arginine transport via diffusion (extracellular to periplasm) (ARGtex)
   L-Arginine [extracellular space] <=> L-Arginine [periplasm]
   Genes: WP_023273581.1

10. L-asparagine transport via diffusion (extracellular to periplasm) (ASNtex)
   L-Asparagine [extracellular space] <=> L-Asparagine [periplasm]

11. Beta-alanine transport via diffusion (extracellular to periplasm) (BALAtex)
   Beta-Alanine [extracellular space] <=> Beta-Alanine [periplasm]

12. Butanesulfonate transport via diffusion (extracellular to periplasm) (BUTSO3tex)
   Butanesulfonate [extracellular space] <=> Butanesulfonate [periplasm]
   Genes: WP_023272913.1 or WP_023273895.1

13. Butyrate transport via diffusion (extracellular to periplasm) (BUTtex)
   Butyrate (n-C4:0) [extracellular space] <=> Butyrate (n-C4:0) [periplasm]
   Genes: WP_023272913.1 or WP_023273895.1

14. Calcium (Ca+2) transport via diffusion (extracellular to periplasm) (CA2tex), EC 3.6.3.8
   Calcium [extracellular space] <=> Calcium [periplasm]
   Genes: WP_023272913.1 or WP_023273895.1

15. Cadmium (Cd+2) transport via diffusion (extracellular to periplasm) (CD2tex)
   Cadmium [extracellular space] <=> Cadmium [periplasm]
   Genes: WP_023272913.1 or WP_023273895.1

16. Choline transport via diffusion (extracellular to periplasm) (CHLtex)
   Choline [extracellular space] <=> Choline [periplasm]

17. Citrate transport via diffusion (extracellular to periplasm) (CITtex)
   Citrate [extracellular space] <=> Citrate [periplasm]

18. Chloride (Cl-1) transport via diffusion (extracellular to periplasm) (CLtex)
   Chloride [extracellular space] <=> Chloride [periplasm]
   Genes: WP_023272913.1 or WP_023273895.1

19. CO2 transport via diffusion (extracellular to periplasm) (CO2tex)
   CO2 [extracellular space] <=> CO2 [periplasm]
   Genes: WP_023272913.1 or WP_023273895.1

20. Cobalt (Co+2) transport via diffusion (extracellular to periplasm) (COBALT2tex)
   Co2+ [extracellular space] <=> Co2+ [periplasm]
   Genes: WP_023272913.1 or WP_023273895.1

21. Copper (Cu+2) transport via diffusion (extracellular to periplasm) (CU2tex)
   Cu2+ [extracellular space] <=> Cu2+ [periplasm]
   Genes: WP_023272913.1 or WP_023273895.1

22. Decanoate transport via diffusion (extracellular to periplasm) (DCAtex)
   Decanoate (n-C10:0) [extracellular space] <=> Decanoate (n-C10:0) [periplasm]

23. D-serine transport via diffusion (extracellular to periplasm) (DSERtex)
   D-Serine [extracellular space] <=> D-Serine [periplasm]

24. Ethanesulfonate transport via diffusion (extracellular to periplasm) (ETHSO3tex)
   Ethanesulfonate [extracellular space] <=> Ethanesulfonate [periplasm]
   Genes: WP_023272913.1 or WP_023273895.1

25. Ethanol transport via diffusion (extracellular to periplasm) (ETOHtex)
   Ethanol [extracellular space] <=> Ethanol [periplasm]
   Genes: WP_023272913.1 or WP_023273895.1

26. Iron (II) transport via diffusion (extracellular to periplasm) (FE2tex)
   Fe2+ [extracellular space] <=> Fe2+ [periplasm]
   Genes: WP_023272913.1 or WP_023273895.1

27. Iron (III) transport via diffusion (extracellular to periplasm) (FE3tex)
   Fe3+ [extracellular space] <=> Fe3+ [periplasm]
   Genes: WP_023272913.1 or WP_023273895.1

28. Formate transport via diffusion (extracellular to periplasm) (FORtex)
   Formate [extracellular space] <=> Formate [periplasm]
   Genes: WP_023272913.1 or WP_023273895.1

29. Fumarate transport via diffusion (extracellular to periplasm) (FUMtex)
   Fumarate [extracellular space] <=> Fumarate [periplasm]

30. D-glucose 1-phosphate transport via diffusion (G1Ptex)
   D-Glucose 1-phosphate [extracellular space] <=> D-Glucose 1-phosphate [periplasm]

31. D-galactose 1-phosphate transport via diffusion (extracellular to periplasm) (GAL1Ptex)
   Alpha-D-Galactose 1-phosphate [extracellular space] <=> Alpha-D-Galactose 1-phosphate [periplasm]

32. Glucose transport via diffusion (extracellular to periplasm) (GLCtex)
   D-Glucose [extracellular space] <=> D-Glucose [periplasm]
   Genes: WP_023272600.1

33. D-glucuronat transport via diffusion (extracellular to periplasm) (GLCURtex)
   D-Glucuronate [extracellular space] <=> D-Glucuronate [periplasm]
   Genes: WP_023272913.1 or WP_023273895.1

34. L-glutamine transport via diffusion (extracellular to periplasm) (GLNtex)
   L-Glutamine [extracellular space] <=> L-Glutamine [periplasm]

35. Glycine betaine transport via diffusion (extracellular to periplasm) (GLYBtex)
   Glycine betaine [extracellular space] <=> Glycine betaine [periplasm]

36. Glycerol-3-phosphate transport via diffusion (extracellular to periplasm) (GLYC3Ptex)
   Glycerol 3-phosphate [extracellular space] <=> Glycerol 3-phosphate [periplasm]

37. Glycerol transport via diffusion (extracellular to periplasm) (GLYCtex)
   Glycerol [extracellular space] <=> Glycerol [periplasm]
   Genes: WP_023272600.1 or WP_023272913.1 or WP_023273895.1

38. Glycine transport via diffusion (extracellular to periplasm) (GLYtex)
   Glycine [extracellular space] <=> Glycine [periplasm]

39. H2O transport via diffusion (extracellular to periplasm) (H2Otex)
   H2O [extracellular space] <=> H2O [periplasm]
   Genes: WP_023272685.1 or WP_023272913.1 or WP_023273895.1 (can also be spontaneous)

40. Hydrogen transport via diffusion (extracellular to periplasm) (H2tex)
   H2 [extracellular space] <=> H2 [periplasm]
   Genes: WP_023272913.1 or WP_023273895.1

41. Proton transport via diffusion (extracellular to periplasm) (Htex)
   H+ [extracellular space] <=> H+ [periplasm]
   Genes: WP_023272913.1 or WP_023273895.1

42. Hypoxanthine transport via diffusion (extracellular to periplasm) (HYXNtex)
   Hypoxanthine [extracellular space] <=> Hypoxanthine [periplasm]
   Genes: WP_023272913.1 or WP_023273895.1

43. L-isoleucine transport via diffusion (extracellular to periplasm) (ILEtex)
   L-Isoleucine [extracellular space] <=> L-Isoleucine [periplasm]
   Genes: WP_023272913.1 or WP_023273895.1

44. Isethionate transport via diffusion (extracellular to periplasm) (ISETACtex)
   Isethionic acid [extracellular space] <=> Isethionic acid [periplasm]
   Genes: WP_023272913.1 or WP_023273895.1

45. Potassium transport via diffusion (extracellular to periplasm) (Ktex)
   Potassium [extracellular space] <=> Potassium [periplasm]
   Genes: WP_023272913.1 or WP_023273895.1

46. L-leucine transport via diffusion (extracellular to periplasm) (LEUtex)
   L-Leucine [extracellular space] <=> L-Leucine [periplasm]
   Genes: WP_023272913.1 or WP_023273895.1

47. L-lysine transport via diffusion (extracellular to periplasm) (LYStex)
   L-Lysine [extracellular space] <=> L-Lysine [periplasm]
   Genes: WP_023272913.1 or WP_023273581.1 or WP_023273895.1

48. Malate transport via diffusion (extracellular to periplasm) (MALtex)
   L-Malate [extracellular space] <=> L-Malate [periplasm]

49. Methanol transport via diffusion (extracellular to periplasm) (MEOHtex)
   Methanol [extracellular space] <=> Methanol [periplasm]
   Genes: WP_023272913.1 or WP_023273895.1

50. Magnesium (Mg+2) transport via diffusion (extracellular to periplasm) (MG2tex)
   Magnesium [extracellular space] <=> Magnesium [periplasm]
   Genes: WP_023272913.1 or WP_023273895.1

51. S-methyl-L-methionine transport via diffusion (extracellular to periplasm) (MMETtex)
   S-Methyl-L-methionine [extracellular space] <=> S-Methyl-L-methionine [periplasm]

52. Manganese (Mn+2) transport via diffusion (extracellular to periplasm) (MNtex)
   Mn2+ [extracellular space] <=> Mn2+ [periplasm]
   Genes: WP_023272913.1 or WP_023273895.1

53. Molybdate transport via diffusion (extracellular to periplasm) (MOBDtex)
   Molybdate [extracellular space] <=> Molybdate [periplasm]
   Genes: WP_023272913.1 or WP_023273895.1

54. Methanesulfonate transport via diffusion (extracellular to periplasm) (MSO3tex)
   Methanesulfonate [extracellular space] <=> Methanesulfonate [periplasm]
   Genes: WP_023272913.1 or WP_023273895.1

55. Sodium transport via diffusion (extracellular to periplasm) (NAtex)
   Sodium [extracellular space] <=> Sodium [periplasm]
   Genes: WP_023272913.1 or WP_023273895.1

56. Ammonia transport via diffusion (extracellular to periplasm) (NH4tex)
   Ammonium [extracellular space] <=> Ammonium [periplasm]
   Genes: WP_023272913.1 or WP_023273895.1 (can also be spontaneous)

57. Nickel transport via diffusion (extracellular to periplasm) (NI2tex)
   Nickel [extracellular space] <=> Nickel [periplasm]
   Genes: WP_023272913.1 or WP_023273895.1

58. Nitrite transport via diffusion (extracellular to periplasm) (NO2tex)
   Nitrite [extracellular space] <=> Nitrite [periplasm]
   Genes: WP_023272913.1 or WP_023273895.1

59. Nitrate transport via diffusion (extracellular to periplasm) (NO3tex)
   Nitrate [extracellular space] <=> Nitrate [periplasm]
   Genes: WP_023272913.1 or WP_023273895.1

60. Oxaloacetate transport via diffusion extracellular to periplasm (OAAtex), EC 5.3.2.2
   Oxaloacetate [extracellular space] <=> Oxaloacetate [periplasm]

61. Octanoate transport via diffusion (extracellular to periplasm) (OCTAtex)
   Octanoate (n-C8:0) [extracellular space] <=> Octanoate (n-C8:0) [periplasm]

62. Orotate transport via diffusion (extracellular to periplasm) (OROTtex)
   Orotate [extracellular space] <=> Orotate [periplasm]

63. L-phenylalanine transport via diffusion (extracellular to periplasm) (PHEtex)
   L-Phenylalanine [extracellular space] <=> L-Phenylalanine [periplasm]

64. Phosphate transport via diffusion (extracellular to periplasm) (PItex)
   Phosphate [extracellular space] <=> Phosphate [periplasm]
   Genes: WP_023272913.1 or WP_023273895.1

65. Propionate transport via diffusion (PPAtex)
   Propionate (n-C3:0) [extracellular space] <=> Propionate (n-C3:0) [periplasm]
   Genes: WP_023272913.1 or WP_023273895.1

66. L-Prolinylglycine transport via diffusion (extracellular to periplasm) (PROGLYtex)
   L-Prolinylglycine [extracellular space] <=> L-Prolinylglycine [periplasm]

67. Pyruvate transport via diffusion (extracellular to periplasm) (PYRtex)
   Pyruvate [extracellular space] <=> Pyruvate [periplasm]
   Genes: WP_023272913.1 or WP_023273895.1

68. Sulfite transport via diffusion (extracellular to periplasm) (SO3tex)
   Sulfite [extracellular space] <=> Sulfite [periplasm]
   Genes: WP_023272913.1 or WP_023273895.1

69. Sulfate transport via diffusion (extracellular to periplasm) (SO4tex)
   Sulfate [extracellular space] <=> Sulfate [periplasm]
   Genes: WP_023272913.1 or WP_023273895.1

70. Sulfoaceate transport via diffusion (extracellular to periplasm) (SULFACtex)
   Sulfoacetate [extracellular space] <=> Sulfoacetate [periplasm]
   Genes: WP_023272913.1 or WP_023273895.1

71. Taurine transport via diffusion (extracellular to periplasm) (TAURtex)
   Taurine [extracellular space] <=> Taurine [periplasm]
   Genes: WP_023272913.1 or WP_023273895.1

72. L-tryptophan transport via diffusion (extracellular to periplasm) (TRPtex)
   L-Tryptophan [extracellular space] <=> L-Tryptophan [periplasm]

73. Thiosulfate transport via diffusion (extracellular to periplasm) (TSULtex)
   Thiosulfate [extracellular space] <=> Thiosulfate [periplasm]
   Genes: WP_023272913.1 or WP_023273895.1

74. Uracil transport via diffusion (extracellular to periplasm) (URAtex)
   Uracil [extracellular space] <=> Uracil [periplasm]

75. L-valine transport via diffusion (extracellular to periplasm) (VALtex)
   L-Valine [extracellular space] <=> L-Valine [periplasm]
   Genes: WP_023272913.1 or WP_023273895.1

76. Zinc (Zn+2) transport via diffusion (extracellular to periplasm) (Zn2tex)
   Zinc [extracellular space] <=> Zinc [periplasm]
   Genes: WP_023272913.1 or WP_023273895.1

Genes: WP_023272913.1, WP_023273895.1, WP_023273581.1, WP_023272600.1, WP_023272685.1